# Tryptophan metabolism - Monosiga brevicollis
KEGG pathway mbr00380
Organism: Monosiga brevicollis (Eukaryotes > Protists > other Opisthokonta > Choanoflagellates)
The steps and any description are KEGG's general ones. This genome's genes are matched to them by orthology.
Class: Metabolism > Amino acid metabolism

[Tryptophan metabolism, tryptophan => kynurenine => 2-aminomuconate (module M00038, partly present)]
1. L-Tryptophan => L-Formylkynurenine. L-Tryptophan + Oxygen <=> L-Formylkynurenine (R00678, EC 1.13.11.11, 1.13.11.52). Catalysed by tryptophan 2,3-dioxygenase: MONBRDRAFT_33737; indoleamine 2,3-dioxygenase: MONBRDRAFT_31854.
2. L-Formylkynurenine => L-Kynurenine. L-Formylkynurenine + H2O <=> Formate + L-Kynurenine (R01959, EC 3.5.1.9). Catalysed by arylformamidase: MONBRDRAFT_32923.
3. L-Kynurenine => 3-Hydroxy-L-kynurenine. L-Kynurenine + Oxygen + NADPH + H+ <=> 3-Hydroxy-L-kynurenine + NADP+ + H2O (R01960, EC 1.14.13.9). Catalysed by kynurenine 3-monooxygenase: MONBRDRAFT_33218.
4. 3-Hydroxy-L-kynurenine => 3-Hydroxyanthranilate. 3-Hydroxy-L-kynurenine + H2O <=> 3-Hydroxyanthranilate + L-Alanine (R02668, EC 3.7.1.3). Catalysed by kynureninase: MONBRDRAFT_26773.
5. 3-Hydroxyanthranilate => 2-Amino-3-carboxymuconate semialdehyde. Reaction R02665. No gene is listed for this step.
6. 2-Amino-3-carboxymuconate semialdehyde => 2-Aminomuconate semialdehyde. 2-Amino-3-carboxymuconate semialdehyde <=> 2-Aminomuconate semialdehyde + CO2 (R04323, EC 4.1.1.45). Catalysed by aminocarboxymuconate-semialdehyde decarboxylase: MONBRDRAFT_13314.
7. 2-Aminomuconate semialdehyde => 2-Aminomuconate. Reaction R03889. No gene is listed for this step.

[Further reactions]
  Indole-3-acetaldehyde => Indole-3-acetate. Indole-3-acetaldehyde + NAD+ + H2O <=> Indole-3-acetate + NADH + H+ (R02678, EC 1.2.1.3). Catalysed by aldehyde dehydrogenase (NAD+): MONBRDRAFT_27372; aldehyde dehydrogenase family 7 member A1: MONBRDRAFT_37970.
  Indolepyruvate => Indole-3-acetate. Indolepyruvate + NADPH + H+ + Oxygen <=> Indole-3-acetate + NADP+ + H2O + CO2 (R10181, EC 1.14.13.168). Catalysed by indole-3-pyruvate monooxygenase: MONBRDRAFT_29851.
  Indolepyruvate => L-Tryptophan. L-Methionine + Indolepyruvate <=> 4-Methylthio-2-oxobutanoic acid + L-Tryptophan (R12055, EC 2.6.1.-). Catalysed by aromatic aminotransferase: MONBRDRAFT_38717.
  3-Indoleacetonitrile => (Indol-3-yl)acetamide. (Indol-3-yl)acetamide <=> 3-Indoleacetonitrile + H2O (R04020, EC 4.2.1.84). Catalysed by nitrile hydratase subunit alpha: MONBRDRAFT_37534.
  L-Formylkynurenine => Formylanthranilate. L-Formylkynurenine + H2O <=> Formylanthranilate + L-Alanine (R03936, EC 3.7.1.3). Catalysed by kynureninase: MONBRDRAFT_26773.
  Formylanthranilate => Anthranilate. Formylanthranilate + H2O <=> Formate + Anthranilate (R00988, EC 3.5.1.9). Catalysed by arylformamidase: MONBRDRAFT_32923.
  L-Kynurenine => Anthranilate. L-Kynurenine + H2O <=> Anthranilate + L-Alanine (R00987, EC 3.7.1.3). Catalysed by kynureninase: MONBRDRAFT_26773.
  L-Kynurenine => 4-(2-Aminophenyl)-2,4-dioxobutanoate. L-Kynurenine + 2-Oxoglutarate <=> 4-(2-Aminophenyl)-2,4-dioxobutanoate + L-Glutamate (R01956, EC 2.6.1.7). Catalysed by kynurenine---oxoglutarate transaminase / cysteine-S-conjugate beta-lyase / glutamine---phenylpyruvate transaminase: MONBRDRAFT_33534; kynurenine/2-aminoadipate aminotransferase: MONBRDRAFT_33510.
  3-Hydroxy-L-kynurenine => 4-(2-Amino-3-hydroxyphenyl)-2,4-dioxobutanoate. 3-Hydroxy-L-kynurenine + 2-Oxoglutarate <=> 4-(2-Amino-3-hydroxyphenyl)-2,4-dioxobutanoate + L-Glutamate (R04171, EC 2.6.1.7). Catalysed by kynurenine---oxoglutarate transaminase / cysteine-S-conjugate beta-lyase / glutamine---phenylpyruvate transaminase: MONBRDRAFT_33534; kynurenine/2-aminoadipate aminotransferase: MONBRDRAFT_33510.
  3-Hydroxykynurenamine => 4,8-Dihydroxyquinoline. 3-Hydroxykynurenamine + Oxygen <=> 4,8-Dihydroxyquinoline + Ammonia + Hydrogen peroxide (R04907, EC 1.4.3.4). Catalysed by monoamine oxidase: MONBRDRAFT_23499.
  2-Oxoadipate => Glutaryl-CoA. 2-Oxoadipate + CoA + NAD+ <=> Glutaryl-CoA + CO2 + NADH + H+ (R01933, EC 1.2.1.-). Catalysed by dihydrolipoyl dehydrogenase: MONBRDRAFT_38992; 2-oxoglutarate dehydrogenase E2 component (dihydrolipoamide succinyltransferase): MONBRDRAFT_21129.
  Glutaryl-CoA => Crotonoyl-CoA. Glutaryl-CoA + Electron-transferring flavoprotein <=> Crotonoyl-CoA + Reduced electron-transferring flavoprotein + CO2 (R02488, EC 1.3.8.6). Catalysed by glutaryl-CoA dehydrogenase: MONBRDRAFT_32637.
  Crotonoyl-CoA => (S)-3-Hydroxybutanoyl-CoA. (S)-3-Hydroxybutanoyl-CoA <=> Crotonoyl-CoA + H2O (R03026, EC 4.2.1.17). Catalysed by enoyl-CoA hydratase: MONBRDRAFT_18132; enoyl-CoA hydratase / long-chain 3-hydroxyacyl-CoA dehydrogenase: MONBRDRAFT_10361.
  (S)-3-Hydroxybutanoyl-CoA => Acetoacetyl-CoA. (S)-3-Hydroxybutanoyl-CoA + NAD+ <=> Acetoacetyl-CoA + NADH + H+ (R01975, EC 1.1.1.35). Catalysed by 3-hydroxyacyl-CoA dehydrogenase: MONBRDRAFT_34126.
  Acetoacetyl-CoA => Acetyl-CoA. 2 Acetyl-CoA <=> CoA + Acetoacetyl-CoA (R00238, EC 2.3.1.9). Catalysed by acetyl-CoA C-acetyltransferase: MONBRDRAFT_32674.
  5-Hydroxy-L-tryptophan => 5-Hydroxy-N-formylkynurenine. 5-Hydroxy-L-tryptophan + Oxygen <=> 5-Hydroxy-N-formylkynurenine (R02702, EC 1.13.11.52). Catalysed by indoleamine 2,3-dioxygenase: MONBRDRAFT_31854.
  5-Hydroxy-N-formylkynurenine => 5-Hydroxykynurenine. 5-Hydroxy-N-formylkynurenine + H2O <=> 5-Hydroxykynurenine + Formate (R04911, EC 3.5.1.9). Catalysed by arylformamidase: MONBRDRAFT_32923.
  5-Hydroxykynurenamine => 4,6-Dihydroxyquinoline. 5-Hydroxykynurenamine + H2O + Oxygen <=> 4,6-Dihydroxyquinoline + Ammonia + Hydrogen peroxide + H2O (R04908, EC 1.4.3.4). Catalysed by monoamine oxidase: MONBRDRAFT_23499.
  Serotonin => 5-Hydroxyindoleacetaldehyde. Serotonin + H2O + Oxygen <=> 5-Hydroxyindoleacetaldehyde + Ammonia + Hydrogen peroxide (R02908, EC 1.4.3.4). Catalysed by monoamine oxidase: MONBRDRAFT_23499.
  5-Hydroxyindoleacetaldehyde => 5-Hydroxyindoleacetate. 5-Hydroxyindoleacetaldehyde + NAD+ + H2O <=> 5-Hydroxyindoleacetate + H+ + NADH (R04903, EC 1.2.1.3). Catalysed by aldehyde dehydrogenase (NAD+): MONBRDRAFT_27372; aldehyde dehydrogenase family 7 member A1: MONBRDRAFT_37970.
  Serotonin => Formyl-5-hydroxykynurenamine. Serotonin + Oxygen <=> Formyl-5-hydroxykynurenamine (R02909, EC 1.13.11.52). Catalysed by indoleamine 2,3-dioxygenase: MONBRDRAFT_31854.
  Melatonin => Formyl-N-acetyl-5-methoxykynurenamine. Melatonin + Oxygen <=> Formyl-N-acetyl-5-methoxykynurenamine (R03628, EC 1.13.11.52). Catalysed by indoleamine 2,3-dioxygenase: MONBRDRAFT_31854.
  Tryptamine => Indole-3-acetaldehyde. Tryptamine + H2O + Oxygen <=> Indole-3-acetaldehyde + Ammonia + Hydrogen peroxide (R02173, EC 1.4.3.4). Catalysed by monoamine oxidase: MONBRDRAFT_23499.
